# Protein biosynthesis > organelle machinery > mitochondrial ribosome > large ribosomal subunit proteome > component mtRPL24

Organism: Physcomitrium patens
Source: MapMan bin assignment (PLAZA 5.0)

Genes assigned to this bin (1):
- LOC112275999 (uncharacterized LOC112275999)

Identifier: 17.7.1.1.23
Parent bin: Protein biosynthesis > organelle machinery > mitochondrial ribosome > large ribosomal subunit proteome
